Chorismate biosynthesis in Allobosea lupini

Class: Metabolic intermediate biosynthesis. Proteins placed by automatic annotation (unreviewed entries).

Sub-pathway: chorismate from D-erythrose 4-phosphate and phosphoenolpyruvate
Step 2 of 7: 3-dehydroquinate synthase (EC 4.2.3.4). Genes: aroB (SAMN04515666_106365, A0A1H7UPD4)
  7-phospho-2-dehydro-3-deoxy-D-arabino-heptonate = 3-dehydroquinate + phosphate [RHEA:21968]
Step 3 of 7: 3-dehydroquinate dehydratase (EC 4.2.1.10). Genes: aroQ (SAMN04515666_101732, A0A1H7HR03), aroQ (SAMN04515666_10630, A0A1H7TYC3), aroQ (SAMN04515666_106300, A0A1H7UK82), aroQ (SAMN04515666_11161, A0A1H7Y7F4)
  3-dehydroquinate = 3-dehydroshikimate + H2O [RHEA:21096]
Step 4 of 7: shikimate dehydrogenase (NADP(+)) (EC 1.1.1.25). Genes: aroE (SAMN04515666_102400, A0A1H7L3C9), aroE (SAMN04515666_104530, A0A1H7RTT1)
  shikimate + NADP(+) = 3-dehydroshikimate + NADPH + H(+) [RHEA:17737]
Step 5 of 7: shikimate kinase (EC 2.7.1.71). Genes: aroK (SAMN04515666_106364, A0A1H7UPE6)
  shikimate + ATP = 3-phosphoshikimate + ADP + H(+) [RHEA:13121]
Step 6 of 7: 3-phosphoshikimate 1-carboxyvinyltransferase (EC 2.5.1.19). Genes: aroA (SAMN04515666_101788, A0A1H7HWG6)
  3-phosphoshikimate + phosphoenolpyruvate = 5-O-(1-carboxyvinyl)-3-phosphoshikimate + phosphate [RHEA:21256]
Step 7 of 7: chorismate synthase (EC 4.2.3.5). Genes: aroC (SAMN04515666_106224, A0A1H7UFC8)
  5-O-(1-carboxyvinyl)-3-phosphoshikimate = chorismate + phosphate [RHEA:21020]
